Organism: Guyparkeria halophila. Proteins placed by automatic annotation (unreviewed entries).

Member: pyruvate, water dikinase (EC 2.7.9.2). Genes: ppsA (GM160_07060, A0A6I6D3D7)
  pyruvate + ATP + H2O = phosphoenolpyruvate + AMP + phosphate + 2 H(+) [RHEA:11364]
Member: glucose-6-phosphate isomerase (EC 5.3.1.9). Genes: pgi (GM160_06530, A0A6I6D7U3)
  alpha-D-glucose 6-phosphate = beta-D-fructose 6-phosphate [RHEA:11816]
Member: triose-phosphate isomerase (EC 5.3.1.1). Genes: tpiA (GM160_04760, A0A6I6D291)
  D-glyceraldehyde 3-phosphate = dihydroxyacetone phosphate [RHEA:18585]

Pathway: gluconeogenesis (carbohydrate biosynthesis) in Guyparkeria halophila.
